Organism: Sphaerisporangium album. Proteins placed by automatic annotation (unreviewed entries).

Sub-pathway: 5-aminolevulinate from L-glutamyl-tRNA(Glu)
Step 1 of 2: glutamyl-tRNA reductase (EC 1.2.1.70). Genes: hemA (DQ384_16735, A0A367FKE4)
  (S)-4-amino-5-oxopentanoate + tRNA(Glu) + NADP(+) = L-glutamyl-tRNA(Glu) + NADPH + H(+) [RHEA:12344]
Step 2 of 2: glutamate-1-semialdehyde 2,1-aminomutase (EC 5.4.3.8). Genes: hemL (DQ384_16760, A0A367FIZ7)
  (S)-4-amino-5-oxopentanoate = 5-aminolevulinate [RHEA:14265]

Sub-pathway: coproporphyrinogen-III from 5-aminolevulinate
Step 1 of 4: porphobilinogen synthase (EC 4.2.1.24). Genes: DQ384_16750 (A0A367FJC3)
  2 5-aminolevulinate = porphobilinogen + 2 H2O + H(+) [RHEA:24064]
Step 4 of 4: uroporphyrinogen decarboxylase (EC 4.1.1.37). Genes: hemE (DQ384_14550, A0A367FJG6)
  uroporphyrinogen III + 4 H(+) = coproporphyrinogen III + 4 CO2 [RHEA:19865]

Pathway: protoporphyrin-IX biosynthesis (porphyrin-containing compound metabolism) in Sphaerisporangium album.
